Pathway: Proteasome - Cavenderia fasciculata (cellular slime mold)
KEGG pathway dfa03050
Organism: Cavenderia fasciculata (cellular slime mold) (Eukaryotes > Protists > Amoebozoa > Dictyostelia)
Projected from a reference pathway through KEGG orthologs, so not all of it need apply to this organism.
Class: Genetic Information Processing > Folding, sorting and degradation

## Genes
- psmD3 (DFA_09051): 26S proteasome regulatory subunit S3 [K03033]
- psmD12 (DFA_07919): 26S proteasome non-ATPase regulatory subunit 12 [K03035]
- psmD11 (DFA_07357): 26S proteasome non-ATPase regulatory subunit 11 [K03036]
- psmD6 (DFA_10123): 26S proteasome non-ATPase regulatory subunit 6 [K03037]
- psmD13 (DFA_04589): 26S proteasome non-ATPase regulatory subunit 13 [K03039]
- psmD14 (DFA_00846): 26S proteasome non-ATPase regulatory subunit 14 [K03030]
- psmD8-2 (DFA_03001): 26S proteasome regulatory subunit S14 [K03031]
- DFA_01139: DSS1/SEM1 family protein [K10881]
- psmD4 (DFA_01443): type A von Willebrand factor domain-containing protein [K03029]
- psmD2 (DFA_08143): 26S proteasome regulatory subunit S2 [K03028]
- psmD1 (DFA_05957): 26S proteasome regulatory subunit S1 [K03032]
- adrm1-2 (DFA_01092): adhesion regulating molecule family protein [K06691]
- psmC2 (DFA_05690): 26S proteasome ATPase 2 subunit [K03061]
- psmC1 (DFA_02025): 26S proteasome ATPase 1 subunit [K03062]
- psmC5 (DFA_11881): 26S proteasome subunit ATPase 5 [K03066]
- psmC6 (DFA_08934): 26S protease regulatory subunit S10B [K03064]
- psmC3 (DFA_11518): 26S proteasome ATPase 3 subunit [K03065]
- psmC4 (DFA_01504): 26S protease regulatory subunit 6B [K03063]
- psmE3 (DFA_09136): proteasome activator complex subunit 3 [K06698]
- psmE4 (DFA_00671): proteasome activator complex subunit 4 [K06699]
- psmA6 (DFA_08502): proteasome subunit alpha type 6 [K02730; EC 3.4.25.1]
- psmA2 (DFA_10858): proteasome subunit alpha type 2 [K02726; EC 3.4.25.1]
- psmA4 (DFA_05465): proteasome subunit alpha type 4 [K02728; EC 3.4.25.1]
- psmA7 (DFA_01945): proteasome subunit alpha type 7 [K02731; EC 3.4.25.1]
- psmA5 (DFA_05184): proteasome subunit alpha type 5 [K02729; EC 3.4.25.1]
- psmA1 (DFA_02181): 20S proteasome subunit C2 [K02725; EC 3.4.25.1]
- psmA3 (DFA_04714): 20S proteasome subunit alpha-3 [K02727; EC 3.4.25.1]
- psmB6 (DFA_08645): proteasome subunit beta type 6 [K02738; EC 3.4.25.1]
- psmB7 (DFA_03356): proteasome subunit beta type 7 [K02739; EC 3.4.25.1]
- psmB3 (DFA_05972): proteasome subunit beta type 3 [K02735; EC 3.4.25.1]
- psmB2 (DFA_00146): proteasome subunit beta type 2 [K02734; EC 3.4.25.1]
- psmB5 (DFA_00369): proteasome subunit beta type 5 [K02737; EC 3.4.25.1]
- psmB1 (DFA_09119): proteasome subunit beta type 1 [K02732; EC 3.4.25.1]
- psmB4-2 (DFA_11389): proteasome subunit beta type 4 [K02736; EC 3.4.25.1]
- psmF1 (DFA_05480): proteasome inhibitor PI31 subunit [K06700]
- DFA_07497: proteasome maturation factor UMP1 family protein [K11599]
